# IFNA8
Organism: Homo sapiens

Predicted complexes listed under this subunit:
- IFNA8, OMA1 [hu.MAP3]
- IFNA8, UBR3, OMA1 [hu.MAP3]
- IFNA8, UBR3, OMA1, TOR3A [hu.MAP2]